Monobactam biosynthesis - Metabacillus sediminis
KEGG pathway msee00261
Organism: Metabacillus sediminis (Prokaryotes > Bacteria > Bacilli > Metabacillus)
The steps and any description are KEGG's general ones. This genome's genes are matched to them by orthology.
Only part of this genome's gene assignments is listed here.
Class: Metabolism > Biosynthesis of other secondary metabolites

Reactions
Sulfate => Adenylyl sulfate. ATP + Sulfate <=> Diphosphate + Adenylyl sulfate (R00529, EC 2.7.7.4). Catalysed by sulfate adenylyltransferase: sat (WCV65_09565).
Pyruvate + L-Aspartate 4-semialdehyde => (2S,4S)-4-Hydroxy-2,3,4,5-tetrahydrodipicolinate. L-Aspartate 4-semialdehyde + Pyruvate <=> (2S,4S)-4-Hydroxy-2,3,4,5-tetrahydrodipicolinate + H2O (R10147, EC 4.3.3.7). Catalysed by 4-hydroxy-tetrahydrodipicolinate synthase: hpaI (WCV65_07070), dapA (WCV65_10180).
(2S,4S)-4-Hydroxy-2,3,4,5-tetrahydrodipicolinate => 2,3,4,5-Tetrahydrodipicolinate. 2,3,4,5-Tetrahydrodipicolinate + NAD+ + H2O <=> (2S,4S)-4-Hydroxy-2,3,4,5-tetrahydrodipicolinate + NADH + H+ (R04198, EC 1.17.1.8). Catalysed by 4-hydroxy-tetrahydrodipicolinate reductase: dapB (WCV65_12055).
(2S,4S)-4-Hydroxy-2,3,4,5-tetrahydrodipicolinate => 2,3,4,5-Tetrahydrodipicolinate. 2,3,4,5-Tetrahydrodipicolinate + NADP+ + H2O <=> (2S,4S)-4-Hydroxy-2,3,4,5-tetrahydrodipicolinate + NADPH + H+ (R04199, EC 1.17.1.8). Catalysed by 4-hydroxy-tetrahydrodipicolinate reductase: dapB.

Other genes on the map
asd (WCV65_10170): aspartate-semialdehyde dehydrogenase [K00133; EC 1.2.1.11]
